# Quorum sensing - Micrococcus yunnanensis
KEGG pathway myu02024
Organism: Micrococcus yunnanensis (Prokaryotes > Bacteria > Actinomycetota > Micrococcus)
Derived from the reference map by orthology, which does not show that the pathway is active here.
Only part of this genome's gene assignments is listed here.
Class: Cellular Processes > Cellular community - prokaryotes

## Genes
- M8233_06605: 3-deoxy-7-phosphoheptulonate synthase class II [K01626; EC 2.5.1.54]
- M8233_05155: chorismate-binding protein [K01657; EC 4.1.3.27]
- M8233_01415: AMP-binding protein [K01897; EC 6.2.1.3]
- M8233_02435: AMP-dependent synthetase\/ligase [K01897; EC 6.2.1.3]
- M8233_06620: AMP-dependent synthetase\/ligase [K01897; EC 6.2.1.3]
- M8233_09845: long-chain fatty acid--CoA ligase [K01897; EC 6.2.1.3]
- M8233_10875: long-chain fatty acid--CoA ligase [K01897; EC 6.2.1.3]
- secA (M8233_07050): preprotein translocase subunit SecA [K03070; EC 7.4.2.8]
- secE (M8233_08280): preprotein translocase subunit SecE [K03073]
- secG (M8233_05380): preprotein translocase subunit SecG [K03075]
- secY (M8233_08110): preprotein translocase subunit SecY [K03076]
- ffh (M8233_04255): signal recognition particle protein [K03106; EC 3.6.5.4]
- ftsY (M8233_04245): fused signal recognition particle receptor [K03110]
- yidC (M8233_11225): YidC/Oxa1 family membrane protein insertase [K03217]
- ribD (M8233_05050): bifunctional diaminohydroxyphosphoribosylaminopyrimidine deaminase\/5-amino-6-(5-phosphoribosylamino)uracil reductase RibD [K11752; EC 3.5.4.26, 1.1.1.193]
